Pentose phosphate pathway in Carex littledalei

Class: Carbohydrate degradation. Proteins placed by automatic annotation (unreviewed entries).

Sub-pathway: D-ribose 5-phosphate from D-ribulose 5-phosphate (non-oxidative stage)
Step 1 of 1: ribose-5-phosphate isomerase (EC 5.3.1.6). Genes: FCM35_KLT11830 (A0A833QIY2), FCM35_KLT02265 (A0A833R3B8), FCM35_KLT13842 (A0A833V088), FCM35_KLT06039 (A0A833V8U5)
  aldehydo-D-ribose 5-phosphate = D-ribulose 5-phosphate [RHEA:14657]

Sub-pathway: D-ribulose 5-phosphate from D-glucose 6-phosphate (oxidative stage)
Step 1 of 3: glucose-6-phosphate dehydrogenase (NADP(+)) (EC 1.1.1.49); glucose-6-phosphate dehydrogenase [NAD(P)(+)] (EC 1.1.1.363). Genes: FCM35_KLT12627 (A0A833QFD1), FCM35_KLT18538 (A0A833REZ4), FCM35_KLT00314 (A0A833RTS1), FCM35_KLT12143 (A0A833V4E9)
  D-glucose 6-phosphate + NADP(+) = 6-phospho-D-glucono-1,5-lactone + NADPH + H(+) [RHEA:15841]
Step 2 of 3: 6-phosphogluconolactonase (EC 3.1.1.31). Genes: FCM35_KLT01639 (A0A833R676), FCM35_KLT12131 (A0A833VF06), FCM35_KLT11177 (A0A833VG85)
  6-phospho-D-glucono-1,5-lactone + H2O = 6-phospho-D-gluconate + H(+) [RHEA:12556]
Step 3 of 3: phosphogluconate dehydrogenase (NADP(+)-dependent, decarboxylating) (EC 1.1.1.44). Genes: FCM35_KLT10989 (A0A833QM76), FCM35_KLT05760 (A0A833QYF3)
  6-phospho-D-gluconate + NADP(+) = D-ribulose 5-phosphate + CO2 + NADPH [RHEA:10116]

Not placed at a step:
Other members. Genes: FCM35_KLT03705 (A0A833R5P7), FCM35_KLT17706 (A0A833R8R7)
